# Cationic antimicrobial peptide (CAMP) resistance - Methylorubrum extorquens DM4
KEGG pathway mdi01503
Organism: Methylorubrum extorquens DM4 (Prokaryotes > Bacteria > Alphaproteobacteria > Methylorubrum)
Projected from a reference pathway through KEGG orthologs, so not all of it need apply to this organism.
Class: Human Diseases > Drug resistance: antimicrobial

Interactions and regulation (reference wiring, genes placed by orthology):
  Key: -> activation, -| inhibition, => induced expression, =| repressed expression, --- binding, -+- dissociation, ..> indirect effect, -/- lost interaction, ... state change.
  METDI1341 [prtC] group (METDI1341 [prtC], METDI3303 [prtC], METDI4008 [prtC], METDI4872 [prtC]) -| LL-37
  Efflux transporter group (Efflux transporter, ragD, putative efflux transporter, METDI0255 [acrA], METDI0462 [acrA], METDI1642 [acrA], METDI1713 [acrA], METDI4119 [acrA], METDI4813 [acrA]) --- acrB group (acrB, acrF, ragC, METDI0463 [acrB], METDI4118 [acrB], METDI4812 [acrB], METDI4911 [acrB])
  the complex of Efflux transporter group + acrB group --- METDI5750 [tolC]
  lpxA -> KDO2-lipid A

Genes:
  METDI1341: hypothetical protein [K01406; EC 3.4.24.40]
  METDI3303: hypothetical protein [K01406; EC 3.4.24.40]
  METDI4008: conserved hypothetical protein, putative protease-like protein [K01406; EC 3.4.24.40]
  METDI4872: conserved hypothetical protein, hemolysin-type calcium-binding repeat protein [K01406; EC 3.4.24.40]
  METDI4660: putative N-acetylmuramoyl-L-alanine amidase amiC precursor [K01448; EC 3.5.1.28]
  METDI0176: conserved hypothetical protein precursor, ErfK/YbiS/YcfS/YnhG family protein [K19236]
  METDI0342: conserved hypothetical protein precursor, ErfK/YbiS/YcfS/YnhG family protein [K19236]
  METDI0732: conserved hypothetical protein, ErfK/YbiS/YcfS/YnhG family protein [K19236]
  METDI2352: conserved hypothetical protein, ErfK/YbiS/YcfS/YnhG family protein [K19236]
  METDI2768: conserved hypothetical protein, ErfK/YbiS/YcfS/YnhG family [K19236]
  METDI3291: conserved hypothetical protein, ErfK/YbiS/YcfS/YnhG family protein [K19236]
  METDI3649: conserved hypothetical protein, ErfK/YbiS/YcfS/YnhG family protein [K19236]
  METDI3663: conserved hypothetical protein, ErfK/YbiS/YcfS/YnhG family protein [K19236]
  METDI4121: conserved hypothetical protein, ErfK/YbiS/YcfS/YnhG family protein precursor [K19236]
  METDI4577: conserved hypothetical protein, ErfK/YbiS/YcfS/YnhG family protein (tat pathway signal) [K19236]
  METDI3415: putative serine protease precursor [K04771; EC 3.4.21.107]
  METDI4808: Serine protease DO-like [K04771; EC 3.4.21.107]
  depP (METDI5746): periplasmic serine protease (DegP) [K04771; EC 3.4.21.107]
  METDI0255: RND efflux transporter, membrane fusion protein subunit [K03585]
  METDI0462: putative HlyD family secretion protein precursor; putative efflux transporter, membrane fusion protein subunit precursor [K03585]
  Efflux transporter (METDI0737): RagD-related [K03585]
  METDI1642: RND efflux transporter, membrane fusion protein subunit [K03585]
  METDI1713: putative RND efflux transporter, membrane fusion protein subunit [K03585]
  METDI4119: putative RND efflux transporter, membrane fusion protein subunit [K03585]
  METDI4813: putative RND efflux transporter, membrane fusion protein subunit [K03585]
  ragD (METDI4839): Efflux transporter, RND family, membrane fusion protein subunit [K03585]
  putative efflux transporter (METDI4910): putative HlyD family secretion protein precursor [K03585]
  acrB (METDI0254): Hydrophobe/Amphiphile Efflux-1 (HAE1) [K18138]
  METDI0463: efflux transporter (AcrB/AcrD/AcrF family multidrug efflux pump [K18138]
  acrF (METDI1712): multidrug transport protein, acriflavin resistance protein F (RND family) [K18138]
  METDI4118: multidrug efflux system protein (acrB ou acrF) [K18138]
  METDI4812: transporter, hydrophobe/amphiphile efflux-1 (HAE1) family [K18138]
  ragC (METDI4840): multidrug efflux pump [K18138]
  METDI4911: efflux transporter, AcrB/AcrD/AcrF family protein [K18138]
  METDI5750: putative type I secretion outer membrane protein, TolC precursor [K12340]
  lpxA (METDI5729): Acyl-[acyl-carrier-protein]--UDP-N-acetylglucosamine O-acyltransferase [K00677; EC 2.3.1.129]
